Organism: Methyloligella GL2, genome GCF_013341275.1 (Alphaproteobacteria); 15 of 15 orthologous groups of one pathway present.

- NuoB, NADH:ubiquinone oxidoreductase 20 kD subunit (chain B) or related Fe-S oxidoreductase (COG0377; EC 7.1.1.2): HT051_RS08855 (WP_174541698.1, 198 aa)
  a ubiquinone + NADH + 5 H(+)(in) = a ubiquinol + NAD(+) + 4 H(+)(out)
- NuoD, NADH:ubiquinone oxidoreductase 49 kD subunit (chain D) (COG0649; EC 7.1.1.2): HT051_RS08840 (WP_174541695.1, 409 aa)
  a ubiquinone + NADH + 5 H(+)(in) = a ubiquinol + NAD(+) + 4 H(+)(out)
- NuoK, NADH:ubiquinone oxidoreductase subunit 11 or 4L (chain K) (COG0713; EC 7.1.1.2): HT051_RS08805 (WP_174541689.1, 102 aa)
  a ubiquinone + NADH + 5 H(+)(in) = a ubiquinol + NAD(+) + 4 H(+)(out)
- NuoA, NADH:ubiquinone oxidoreductase subunit 3 (chain A) (COG0838; EC 7.1.1.2): HT051_RS08860 (WP_174541699.1, 121 aa)
  a ubiquinone + NADH + 5 H(+)(in) = a ubiquinol + NAD(+) + 4 H(+)(out)
- NuoJ, NADH:ubiquinone oxidoreductase subunit 6 (chain J) (COG0839; EC 7.1.1.2): HT051_RS08810 (WP_174541690.1, 201 aa)
  a ubiquinone + NADH + 5 H(+)(in) = a ubiquinol + NAD(+) + 4 H(+)(out)
- NuoC, NADH:ubiquinone oxidoreductase 27 kD subunit (chain C) (COG0852; EC 7.1.1.2): HT051_RS08850 (WP_174541697.1, 208 aa)
  a ubiquinone + NADH + 5 H(+)(in) = a ubiquinol + NAD(+) + 4 H(+)(out)
- NuoH, NADH:ubiquinone oxidoreductase subunit 1 (chain H) (COG1005; EC 7.1.1.2): HT051_RS08820 (WP_174541692.1, 340 aa)
  a ubiquinone + NADH + 5 H(+)(in) = a ubiquinol + NAD(+) + 4 H(+)(out)
- NuoN, NADH:ubiquinone oxidoreductase subunit 2 (chain N) (COG1007; EC 7.1.1.2): HT051_RS08790 (WP_174541686.1, 475 aa)
  a ubiquinone + NADH + 5 H(+)(in) = a ubiquinol + NAD(+) + 4 H(+)(out)
- NuoM, NADH:ubiquinone oxidoreductase subunit 4 (chain M) (COG1008; EC 7.1.1.2): HT051_RS08795 (WP_174541687.1, 504 aa)
  a ubiquinone + NADH + 5 H(+)(in) = a ubiquinol + NAD(+) + 4 H(+)(out)
- NuoL, Membrane H+-translocase/NADH:ubiquinone oxidoreductase subunit 5 (chain L)/Multisubunit Na+/H+ antiporter, MnhA subunit (COG1009; EC 7.1.1.2): HT051_RS08800 (WP_174541688.1, 642 aa)
  a ubiquinone + NADH + 5 H(+)(in) = a ubiquinol + NAD(+) + 4 H(+)(out)
- NuoG, NADH dehydrogenase/NADH:ubiquinone oxidoreductase 75 kD subunit (chain G) (COG1034; EC 7.1.1.2): HT051_RS08825 (WP_174542943.1, 702 aa)
  a ubiquinone + NADH + 5 H(+)(in) = a ubiquinol + NAD(+) + 4 H(+)(out)
- NuoI, Formate hydrogenlyase subunit 6/NADH:ubiquinone oxidoreductase 23 kD subunit (chain I) (COG1143; EC 7.1.1.2): HT051_RS08815 (WP_174541691.1, 163 aa)
  a ubiquinone + NADH + 5 H(+)(in) = a ubiquinol + NAD(+) + 4 H(+)(out)
- NuoF, NADH:ubiquinone oxidoreductase, NADH-binding 51 kD subunit (chain F) (COG1894; EC 7.1.1.2): HT051_RS08830 (WP_174541693.1, 433 aa), HT051_RS11730 (WP_174542198.1, 519 aa)
  a ubiquinone + NADH + 5 H(+)(in) = a ubiquinol + NAD(+) + 4 H(+)(out)
- NuoE, NADH:ubiquinone oxidoreductase 24 kD subunit (chain E) (COG1905; EC 7.1.1.2): HT051_RS08835 (WP_174541694.1, 226 aa), HT051_RS11725 (WP_174542197.1, 157 aa)
  a ubiquinone + NADH + 5 H(+)(in) = a ubiquinol + NAD(+) + 4 H(+)(out)
- NDUFA12, NADH:ubiquinone oxidoreductase NDUFA12 subunit (Leigh syndrome) (COG3761): HT051_RS10410 (WP_174541968.1, 127 aa)

Pathway or system: NADH dehydrogenase.
